Organism: Clostridium saccharobutylicum DSM 13864. Proteins placed by automatic annotation (unreviewed entries).

Other members. Genes: leuC2 (CLSA_c00880, U5MN91), leuC3 (CLSA_c34830, U5MV42)

Pathway: tricarboxylic acid cycle (carbohydrate metabolism) in Clostridium saccharobutylicum DSM 13864.
